fatty acid beta-oxidation II (peroxisome) in Eikenella halliae
Subsystem of 1795832.3 (emmamglass/ProbioticsAndWomensHealth), a genome-scale metabolic model of Eikenella halliae. It holds 3 reactions and 2 genes.
The model file names no subsystems; reactions are grouped by the subsystem or pathway that their identifiers have in BiGG, VMH, KEGG or MetaCyc, so a group may be only a fragment of its pathway.
Gene identifiers with a prefix, such as ctc:CTC_01387, appear to be sequence matches in KEGG and can belong to other species.

1. Acyl-Coa Oxidase (rxn35693_c), EC 1.3.3.6
   Hexanoyl-CoA + O2 -> (2E)-Hexenoyl-CoA + H2O2  (cytosol)
   Genes: ctc:CTC_01387 or nha:Nham_0782

2. Acyl-Coa Oxidase (rxn35692_c), EC 1.3.3.6
   Myristoyl-CoA + O2 -> H2O2 + (2E)-Tetradecenoyl-CoA  (cytosol)
   Genes: nha:Nham_0782

3. Acyl-Coa Oxidase (rxn35691_c), EC 1.3.3.6
   O2 + Palmitoyl-CoA -> H2O2 + (2E)-Hexadecenoyl-CoA  (cytosol)
   Genes: nha:Nham_0782